Butanoate metabolism in Mycoplasma gallisepticum str R low
Subsystem of EMBL GEMs Mycoplasma gallisepticum str R low, a genome-scale metabolic model of Mycoplasma gallisepticum str R low. It holds 3 reactions and 1 gene.
The model file names no subsystems; reactions are grouped by the subsystem or pathway that their identifiers have in BiGG, VMH, KEGG or MetaCyc, so a group may be only a fragment of its pathway.

- ATP + Butyrate (n-C4:0) -> ADP + Butanoyl phosphate in the cytosol. Butyrate kinase (EC 2.7.2.7), no gene assigned.
- Butanoyl-CoA + Phosphate <-> CoA + Butanoyl phosphate in the cytosol. Phosphate butyryltransferase (EC 2.3.1.19), encoded by WP_011113880.1.
- CO2 + H2O <-> H+ + Bicarbonate in the cytosol. HCO3 equilibration reaction (EC 4.2.1.1), spontaneous (no gene).